One subsystem of Path2Models BMID000000141971, a genome-scale metabolic model of Clostridium ljungdahlii (strain ATCC 55383 / DSM 13528 / PETC): 12 reactions and 17 genes.
The model assigns no subsystems; reactions are grouped by the KEGG pathway of their KEGG reaction, so a group may be only a fragment of its pathway. Arrows are two-way because the pipeline did not curate directions.

1. ATP:FMN adenylyltransferase, EC 2.7.7.2
   H(+) + ATP + flavin mononucleotide <=> diphosphate(3-) + FAD  (intracellular)
   Genes: CLJU_c13190 or MetaCyc_GHMO_1319_MONOMER

2. GTP 7,8-8,9-dihydrolase (diphosphate-forming), EC 3.5.4.25
   3 H2O + GTP <=> 2 H(+) + diphosphate(3-) + formate + 2,5-diamino-4-hydroxy-6-(5-phosphonatoribosylamino)pyrimidine(3-)  (intracellular)
   Genes: CLJU_c22070 or MetaCyc_GHMO_2206_MONOMER

3. 2,5-Diamino-6-hydroxy-4-(5-phosphoribosylamino)-pyrimidine 2-aminohydrolase, EC 3.5.4.26
   H(+) + H2O + 2,5-diamino-4-hydroxy-6-(5-phosphonatoribosylamino)pyrimidine(3-) <=> NH4(+) + 5-amino-6-(5-phospho-D-ribosylamino)uracil  (intracellular)
   Genes: CLJU_c22090 or MetaCyc_GHMO_2208_MONOMER

4. 5-amino-6-(5-phosphoribitylamino)uracil:NADP+ 1'-oxidoreductase, EC 1.1.1.193
   H(+) + 5-amino-6-(5-phospho-D-ribosylamino)uracil + NADPH <=> 5-amino-6-(5-phospho-D-ribitylamino)uracil + NADP(+)  (intracellular)
   Genes: CLJU_c22090 or MetaCyc_GHMO_2208_MONOMER

5. R07280, EC 3.1.3.-
   5-amino-6-(D-ribitylamino)uracil + phosphate <=> 5-amino-6-(5-phospho-D-ribitylamino)uracil + H2O  (intracellular)

6. FMNH2:NADP+ oxidoreductase, EC 1.5.1.-, 1.5.1.29, 1.5.1.38, 1.5.1.39
   2 H(+) + flavin mononucleotide + NADPH <=> FMNH2 + NADP(+)  (intracellular)
   Genes: MetaCyc_GHMO_1526_MONOMER or MetaCyc_GHMO_1537_MONOMER or MetaCyc_GHMO_2792_MONOMER or MetaCyc_GHMO_2634_MONOMER

7. FMNH2:NAD+ oxidoreductase, EC 1.5.1.-, 1.5.1.29, 1.5.1.39, 1.5.1.41, 1.5.1.42
   2 H(+) + NADH(2-) + flavin mononucleotide <=> FMNH2 + NAD(+)  (intracellular)
   Genes: MetaCyc_GHMO_1499_MONOMER or MetaCyc_GHMO_2118_MONOMER or MetaCyc_GHMO_2871_MONOMER

8. D-ribulose 5-phosphate formate-lyase (L-3,4-dihydroxybutan-2-one 4-phosphate-forming), EC 4.1.99.12
   H(+) + 1-deoxy-L-glycero-tetrulose 4-phosphate + formate <=> D-ribulose 5-phosphate(2-)  (intracellular)
   Genes: CLJU_c22070 or MetaCyc_GHMO_2206_MONOMER

9. ATP:riboflavin 5'-phosphotransferase, EC 2.7.1.26
   H(+) + flavin mononucleotide + ADP <=> riboflavin + ATP  (intracellular)
   Genes: CLJU_c13190 or MetaCyc_GHMO_1319_MONOMER

10. 6,7-Dimethyl-8-(1-D-ribityl)lumazine:6,7-dimethyl-8-(1-D-ribityl)lumazine 2,3-butanediyltransferase, EC 2.5.1.9
   H(+) + riboflavin + 5-amino-6-(D-ribitylamino)uracil <=> H(+) + 2 6,7-dimethyl-8-(1-D-ribityl)lumazine  (intracellular)
   Genes: CLJU_c22080 or MetaCyc_GHMO_2205_MONOMER or MetaCyc_GHMO_2207_MONOMER

11. 5-amino-6-(D-ribitylamino)uracil butanedionetransferase, EC 2.5.1.78, 2.5.1.9
   H(+) + 6,7-dimethyl-8-(1-D-ribityl)lumazine + 2 H2O + phosphate <=> H(+) + 1-deoxy-L-glycero-tetrulose 4-phosphate + 5-amino-6-(D-ribitylamino)uracil  (intracellular)
   Genes: CLJU_c22060 or MetaCyc_GHMO_2205_MONOMER

12. CTP:riboflavin 5'-phosphotransferase, EC 2.7.1.161
   H(+) + CDP + flavin mononucleotide <=> riboflavin + CTP(3-)  (intracellular)
   Genes: CLJU_c13190

Subsystem: Riboflavin metabolism